Path2Models BMID000000141841: Ascorbate and aldarate metabolism
Organism: Burkholderia thailandensis (strain E264 / ATCC 700388 / DSM 13276 / CIP 106301)
15 reactions and 26 genes.
The model assigns no subsystems; reactions are grouped by the KEGG pathway of their KEGG reaction, so a group may be only a fragment of its pathway. Arrows are two-way because the pipeline did not curate directions.

reaction | equation | compartment | EC | gene rule | PMID
R07671 | ascorbate + Protein N(pi)-phospho-L-histidine <-> Protein histidine + L-ascorbate-6-phosphate | intracellular | 2.7.1.69 | BTH_RS14270 | -
R03277 | pyruvate + 2-hydroxy-3-oxopropanoate <-> 2-dehydro-3-deoxy-D-glucarate(2-) | intracellular | 4.1.2.20 | BTH_RS12915 | -
D-glucarate hydro-lyase | H2O + 2-dehydro-3-deoxy-D-glucarate(2-) <-> D-glucarate | intracellular | 4.2.1.40 | gudD | -
D-Glucarate hydro-lyase | H2O + 5-dehydro-4-deoxy-D-glucarate(2-) <-> D-glucarate | intracellular | 4.2.1.40 | gudD or MetaCyc_GJMY_189_MONOMER | -
D-Glucuronolactone:NAD+ oxidoreductase | 3 H(+) + NADH(2-) + D-glucarate <-> D-glucurono-6,3-lactone + 2 H2O + NAD(+) | intracellular | 1.2.1.3 | BTH_RS16670 or BTH_RS23775 or adh or amaB or BTH_RS10700 | -
UDP-glucose:NAD+ 6-oxidoreductase | H2O + UDP-D-glucose(2-) + 2 NAD(+) <-> 3 H(+) + 2 NADH(2-) + UDP-alpha-D-glucuronate(3-) | intracellular | 1.1.1.22 | BTH_RS20575 or BTH_RS02840 or MetaCyc_GJMY_3888_MONOMER or MetaCyc_GJMY_1642_MONOMER | -
L-Arabinose:NAD+ 1-oxidoreductase | H(+) + NADH(2-) + L-arabinono-1,4-lactone <-> L-arabinopyranose + NAD(+) | intracellular | 1.1.1.46 | BTH_RS08330 | -
5-Dehydro-4-deoxy-D-glucarate tartronate-semialdehyde-lyase | pyruvate + 2-hydroxy-3-oxopropanoate <-> 5-dehydro-4-deoxy-D-glucarate(2-) | intracellular | 4.1.2.20 | BTH_RS12915 or MetaCyc_GJMY_5072_MONOMER | -
galactarate hydro-lyase (5-dehydro-4-deoxy-D-glucarate-forming) | H2O + 5-dehydro-4-deoxy-D-glucarate(2-) <-> D-galactarate | intracellular | 4.2.1.42 | garD or MetaCyc_GJMY_4950_MONOMER or MetaCyc_GJMY_190_MONOMER | -
5-Dehydro-4-deoxy-D-glucarate hydro-lyase (decarboxylating) | H(+) + 5-dehydro-4-deoxy-D-glucarate(2-) <-> CO(2) + H2O + 2,5-dioxopentanoate | intracellular | 4.2.1.41 | kdgD or MetaCyc_GJMY_185_MONOMER | -
2,5-dioxopentanoate:NADP+ 5-oxidoreductase | H2O + NADP(+) + 2,5-dioxopentanoate <-> 2 H(+) + 2-oxoglutarate + NADPH | intracellular | 1.2.1.-, 1.2.1.26, 1.2.1.3 | BTH_RS16670 or BTH_RS23775 or adh or amaB or BTH_RS10700 or BTH_RS08340 or MetaCyc_GJMY_5463_MONOMER | -
2-Dehydro-3-deoxy-L-arabinonate hydro-lyase | H2O + 2,5-dioxopentanoate <-> 2-dehydro-3-deoxy-L-arabinonate | intracellular | 4.2.1.43 | BTH_RS08335 | -
L-Arabinonate hydro-lyase | L-arabinonate <-> 2-dehydro-3-deoxy-L-arabinonate + H2O | intracellular | 4.2.1.25 | BTH_RS08345 | -
L-Arabinono-1,4-lactone lactonohydrolase | H(+) + L-arabinonate <-> L-arabinono-1,4-lactone + H2O | intracellular | 3.1.1.15 | BTH_RS08310 | -
L-Gulono-1,4-lactone lactonohydrolase | H2O + L-gulono-1,4-lactone <-> H(+) + L-gulonate | intracellular | 3.1.1.17, 3.1.1.25 | MetaCyc_GJMY_322_MONOMER | -

Genes: BTH_RS20575, BTH_RS02840, MetaCyc_GJMY_3888_MONOMER, MetaCyc_GJMY_1642_MONOMER, BTH_RS16670, BTH_RS23775, adh, amaB, BTH_RS10700, BTH_RS08340, MetaCyc_GJMY_5463_MONOMER, BTH_RS14270, BTH_RS12915, gudD, MetaCyc_GJMY_189_MONOMER, MetaCyc_GJMY_5072_MONOMER, garD, MetaCyc_GJMY_4950_MONOMER, MetaCyc_GJMY_190_MONOMER, kdgD, MetaCyc_GJMY_185_MONOMER, BTH_RS08335, BTH_RS08345, BTH_RS08330, BTH_RS08310, MetaCyc_GJMY_322_MONOMER